Vesicle trafficking > exocytic trafficking > exocytosis regulation > Exocyst-associated SCD complex > component SCD1
Marchantia polymorpha, MapMan bin assignment (MapMan store resource 538)

Identifier: 22.4.2.1.1
Parent bin: Vesicle trafficking > exocytic trafficking > exocytosis regulation > Exocyst-associated SCD complex

Genes assigned to this bin (1):
- mapoly0058s0028
